IMP biosynthesis via salvage pathway in Penicillium vulpinum

Class: Purine metabolism. Proteins placed by automatic annotation (unreviewed entries).

Other members. Genes: PENVUL_c017G00393 (A0A1V6RXV0)
